phaeogem Chrysoparadoxa australica: itaconate degradation
Organism: Chrysoparadoxa australica
3 reactions and 8 genes.

1. (3S)-Citramalyl-CoA pyruvate-lyase
   (3S)-citramalyl-CoA => pyruvate + acetyl-CoA  (cytosol)
   Genes: C_australica_Contig_15722_1_1 and C_australica_Contig_18904_1_1 and C_australica_Contig_11690_1_1

2. Succinyl-CoA:citramalate CoA-transferase
   succinyl-CoA + itaconate => succinate + itaconyl-CoA  (cytosol)
   Genes: C_australica_Contig_3581_1_1

3. Itaconate:CoA ligase (IDP-forming)
   itaconate + GTP + CoA => itaconyl-CoA + GDP + phosphate  (cytosol)
   Genes: (C_australica_Contig_493_2_1) or (C_australica_Contig_4179_1_1 and C_australica_Contig_161_20_1 and C_australica_Contig_3082_1_1) or (C_australica_Contig_4179_1_1 and C_australica_Contig_3082_1_1)